A KEGG organism pathway
Organism: Hordeum vulgare subsp. vulgare (domesticated barley) (Eukaryotes > Plants > Monocots > Grass family)
Projected from a reference pathway through KEGG orthologs, so not all of it need apply to this organism.

## Interactions and regulation (reference wiring, genes placed by orthology)
Key: -> activation, -| inhibition, => induced expression, =| repressed expression, --- binding, -+- dissociation, ..> indirect effect, -/- lost interaction, ... state change.
123425575 [SFT1] -> 123442985 [STX5]
123401127 [BET1] -> the complex of 123446900 [GOSR2] + 123442985 [STX5]

## Genes
123411453: syntaxin 16 [K08489]
123442985: syntaxin 5 [K08490]
123427322: syntaxin 18 [K08492]
123446900: Golgi SNAP receptor complex member 2 [K08496]
123402295: protein transport protein SEC20 [K08497]
123445611: syntaxin-61-like [K08500]
123396140: syntaxin of plants SYP5 [K08503]
123396859: syntaxin of plants SYP5 [K08503]
123396873: syntaxin of plants SYP5 [K08503]
123397150: syntaxin of plants SYP5 [K08503]
123402676: syntaxin of plants SYP5 [K08503]
123401127: blocked early in transport 1 [K08504]
123425575: protein transport protein SFT1 [K08505]
123409658: unconventional SNARE in the endoplasmic reticulum protein 1 [K08507]
123395719: vesicle-associated membrane protein 721-like [K08515]

The pathway described above: SNARE interactions in vesicular transport - Hordeum vulgare subsp. vulgare (domesticated barley)
KEGG pathway hvg04130
Class: Genetic Information Processing > Folding, sorting and degradation
